Flavobacterium_frigidarium_S25_bc21_testmultiplegenomes (TheMEMOLab/SalmonMicrobialGenomeAtlas_SMGA): Glutamate metabolism
Organism: Flavobacterium frigidarium
9 reactions and 14 genes.

- D-Glutamate <=> L-glutamate in the cytosol. glutamate racemase (EC 5.1.1.3), encoded by Flavobacterium_frigidarium_S25_bc21__testmultiplegenomes.RAST.CDS.2178.
- 2-Oxoglutarate + L-alanine <=> L-glutamate + Pyruvate in the cytosol. L-Alanine Transaminase (EC 2.6.1.2), encoded by Flavobacterium_frigidarium_S25_bc21__testmultiplegenomes.RAST.CDS.838.
- ATP + L-glutamate + Ammonium => ADP + L-glutamine + H+ + phosphate in the cytosol. Glutamine Synthetase (EC 6.3.1.2), encoded by Flavobacterium_frigidarium_S25_bc21__testmultiplegenomes.RAST.CDS.803.
- L-glutamine + H2O => L-glutamate + Ammonium in the cytosol. glutaminase (EC 1.4.1.13, 1.4.7.1, 3.5.1.2), encoded by Flavobacterium_frigidarium_S25_bc21__testmultiplegenomes.RAST.CDS.844 or Flavobacterium_frigidarium_S25_bc21__testmultiplegenomes.RAST.CDS.912 or Flavobacterium_frigidarium_S25_bc21__testmultiplegenomes.RAST.CDS.1097.
- L-glutamate + H2O + NAD+ => 2-Oxoglutarate + H+ + NADH + Ammonium in the cytosol. glutamate dehydrogenase (NAD) (EC 1.4.1.2, 1.4.1.3, 1.4.1.4), encoded by Flavobacterium_frigidarium_S25_bc21__testmultiplegenomes.RAST.CDS.2611.
- L-glutamate + H2O + NADP+ <=> 2-Oxoglutarate + H+ + NADPH + Ammonium in the cytosol. glutamate dehydrogenase (NADP) (EC 1.4.1.13, 1.4.1.3, 1.4.1.4), encoded by (Flavobacterium_frigidarium_S25_bc21__testmultiplegenomes.RAST.CDS.1177 or Flavobacterium_frigidarium_S25_bc21__testmultiplegenomes.RAST.CDS.2393 or Flavobacterium_frigidarium_S25_bc21__testmultiplegenomes.RAST.CDS.957 or Flavobacterium_frigidarium_S25_bc21__testmultiplegenomes.RAST.CDS.2519) or Flavobacterium_frigidarium_S25_bc21__testmultiplegenomes.RAST.CDS.2518 or (Flavobacterium_frigidarium_S25_bc21__testmultiplegenomes.RAST.CDS.1830 or Flavobacterium_frigidarium_S25_bc21__testmultiplegenomes.RAST.CDS.2611).
- 2 L-glutamate + NADP+ <=> 2-Oxoglutarate + L-glutamine + H+ + NADPH in the cytosol. L-Glutamate:NADP+ oxidoreductase (transaminating), encoded by (Flavobacterium_frigidarium_S25_bc21__testmultiplegenomes.RAST.CDS.1177 or Flavobacterium_frigidarium_S25_bc21__testmultiplegenomes.RAST.CDS.957 or Flavobacterium_frigidarium_S25_bc21__testmultiplegenomes.RAST.CDS.2393 or Flavobacterium_frigidarium_S25_bc21__testmultiplegenomes.RAST.CDS.2519) and Flavobacterium_frigidarium_S25_bc21__testmultiplegenomes.RAST.CDS.2518.
- 1-Pyrroline-5-carboxylate + 2 H2O + NADP+ <=> L-glutamate + H+ + NADPH in the cytosol. (S)-1-pyrroline-5-carboxylate:NADP+ oxidoreductase, encoded by Flavobacterium_frigidarium_S25_bc21__testmultiplegenomes.RAST.CDS.2242.
- L-Glutamate 5-semialdehyde + H2O + NAD+ => L-glutamate + 2 H+ + NADH in the cytosol. 1-pyrroline-5-carboxylate dehydrogenase (EC 1.2.1.88, 1.5.1.12), encoded by Flavobacterium_frigidarium_S25_bc21__testmultiplegenomes.RAST.CDS.2242.